# Predicted complex ACTL6A-ARID1A-ARID1B-ARID2 and others
Organism: Homo sapiens
Complex Portal accession: CPX-26163

Components:
1. TAF4 (Transcription initiation factor TFIID subunit 4, UniProt O00268)
2. ARID1A (AT-rich interactive domain-containing protein 1A, UniProt O14497)
3. KPNA5 (Importin subunit alpha-6, UniProt O15131)
4. RNMT (mRNA cap guanine-N(7) methyltransferase, UniProt O43148)
5. KPNA6 (Importin subunit alpha-7, UniProt O60684)
6. SS18L1 (Calcium-responsive transactivator, UniProt O75177)
7. ACTL6A (Actin-like protein 6A, UniProt O96019)
8. TAF1 (Transcription initiation factor TFIID subunit 1, UniProt P21675)
9. SMARCA2 (SWI/SNF-related matrix-associated actin-dependent regulator of chromatin subfamily A member 2, UniProt P51531)
10. SMARCA4 (SWI/SNF-related matrix-associated actin-dependent regulator of chromatin subfamily A member 4, UniProt P51532)
11. KPNA2 (Importin subunit alpha-1, UniProt P52292)
12. KPNA1 (Importin subunit alpha-5, UniProt P52294)
13. CTDSPL2 (CTD small phosphatase-like protein 2, UniProt Q05D32)
14. SMARCB1 (SWI/SNF-related matrix-associated actin-dependent regulator of chromatin subfamily B member 1, UniProt Q12824)
15. TAF5 (Transcription initiation factor TFIID subunit 5, UniProt Q15542)
16. BCL7A (B-cell CLL/lymphoma 7 protein family member A, UniProt Q4VC05)
17. TAF7L (Transcription initiation factor TFIID subunit 7-like, UniProt Q5H9L4)
18. TAF3 (Transcription initiation factor TFIID subunit 3, UniProt Q5VWG9)
19. ARID2 (AT-rich interactive domain-containing protein 2, UniProt Q68CP9)
20. BICRAL (BRD4-interacting chromatin-remodeling complex-associated protein-like, UniProt Q6AI39)
21. SMARCD3 (SWI/SNF-related matrix-associated actin-dependent regulator of chromatin subfamily D member 3, UniProt Q6STE5)
22. SRCAP (Chromatin remodeling protein SRCAP, UniProt Q6ZRS2)
23. PBRM1 (Protein polybromo-1, UniProt Q86U86)
24. PDIK1L (Serine/threonine-protein kinase PDIK1L, UniProt Q8N165)
25. ARID1B (AT-rich interactive domain-containing protein 1B, UniProt Q8NFD5)
26. SMARCC2 (SWI/SNF complex subunit SMARCC2, UniProt Q8TAQ2)
27. UBA3 (NEDD8-activating enzyme E1 catalytic subunit, UniProt Q8TBC4)
28. BCL7C (B-cell CLL/lymphoma 7 protein family member C, UniProt Q8WUZ0)
29. DPF1 (Zinc finger protein neuro-d4, UniProt Q92782)
30. DPF2 (Zinc finger protein ubi-d4, UniProt Q92785)
31. SMARCC1 (SWI/SNF complex subunit SMARCC1, UniProt Q92922)
32. SMARCD2 (SWI/SNF-related matrix-associated actin-dependent regulator of chromatin subfamily D member 2, UniProt Q92925)
33. SMARCE1 (SWI/SNF-related matrix-associated actin-dependent regulator of chromatin subfamily E member 1, UniProt Q969G3)
34. SMARCD1 (SWI/SNF-related matrix-associated actin-dependent regulator of chromatin subfamily D member 1, UniProt Q96GM5)
35. BCL7B (B-cell CLL/lymphoma 7 protein family member B, UniProt Q9BQE9)
36. CDCA7 (Cell division cycle-associated protein 7, UniProt Q9BWT1)
37. BRD9 (Bromodomain-containing protein 9, UniProt Q9H8M2)
38. BRD7 (Bromodomain-containing protein 7, UniProt Q9NPI1)
39. BICRA (BRD4-interacting chromatin-remodeling complex-associated protein, UniProt Q9NZM4)
40. NUP50 (Nuclear pore complex protein Nup50, UniProt Q9UKX7)

Evidence: machine learning method evidence used in automatic assertion (ECO:0008004)